unsaturated, even numbered fatty acid β-oxidation

Organism: Capsicum annuum
Source: CannuumCyc enzyme list, placed on PMN pathways by enzyme name (computationally predicted pathway/genome database)

Identifier: PWY-5138
Synonyms: fatty acid β-oxidation IV (unsaturated, even number)
Pathway class: Fatty Acid Degradation
Evidence in the reference record: computational

Summary (from the reference record of this pathway):
Some of the most prevalent fatty acids in lipid storage tissues, such as linoleate and α-linolenate, contain cis-double bonds on even-numbered carbons. When such fatty acids are processed by the first enzyme of the core β-oxidation pathway, short-chain acyl-CoA oxidase (see fatty acid β-oxidation II (peroxisome)), they are converted into a (2E,4Z)-2,4-dienoyl-CoA. This intermediate cannot proceed directly through the core β-oxidation pathway, and must be processed via either of two alternative routes. In the first route a (2E,4Z)-2,4-dienoyl-CoA enters the so called reductase/isomerase pathway, which involves the enzymes 2,4-dienoyl-CoA reductase and delta-3, delta2-enoyl-CoA isomerase. In this route the dienoyl-CoA is converted to a (2E)-2-enoyl-CoA, which can be processed further by the core β-oxidation pathway. Alternatively, a (2E,4Z)-2,4-dienoyl-CoA can be converted to a (2Z)-2-enoyl-CoA through one more cycle of core beta-oxidation pathway. A cis-2-enoyl-CoA cannot be completely degraded via the core β-oxidation pathway since its hydratation yields a 2,3,4-saturated (3R)-3-hydroxyacyl-CoA which is not a substrate for ENZRXN-12592. Thus, the D-3-hydroxyacyl-CoA enters the so called epimerase pathway that involves converting a 2,3,4-saturated (3R)-3-hydroxyacyl-CoA to a 2,3,4-saturated (3S)-3-hydroxyacyl-CoA by ENZRXN-12606. Alternatively, this conversion can be performed by two stereo-specific enoyl-CoA hydratases. The L-3-hydroxyacyl-CoA then returns to the core β-oxidation pathway for complete degradation. The ENZRXN-12609 and ENZRXN-12606 activities, together with two enzyme activities also found in the core β-oxidation pathway, namely ENZRXN-12601 (2-enoyl-CoA hydratase I) and ENZRXN-12592, are attributed to a single multifunctional protein (MFP). Studies in Cucumis sativus cotyledon suggested the epimerase pathway is much more effective than the reductase/isomerase pathway [PMID 1879422], whereas studies in Arabidopsis thaliana indicated that both pathways have a similar contribution [PMID 11080293].

Reaction steps:
1. a 2,3,4-saturated (3R)-3-hydroxyacyl-CoA <=> a 2,3,4-saturated (3S)-3-hydroxyacyl-CoA (EC 5.1.2.3; OHBUTYRYL-COA-EPIM-RXN)
   enzyme: 3-hydroxybutyryl-CoA epimerase, encoded by CA12g11190, CA12g21400, CA06g00450, CA01g18460, CA00g82950, CA00g89060, CA08g06060
2. a 2,3,4-saturated (3R)-3-hydroxyacyl-CoA => a (2E)-2-enoyl-CoA + H2O (EC 4.2.1.119; RXN-7699)
   enzyme: D-specific enoyl-CoA hydratase, encoded by CA12g17870, CA04g18730
3. a (2E,4Z)-2,4-dienoyl-CoA + NADPH + H+ => a (3E)-3-enoyl-CoA + NADP+ (EC 1.3.1.124; RXN-7835)
   enzyme: 2,4-dienoyl-CoA reductase, encoded by CA09g16150, CA11g13110, CA03g08940, CA05g09140, CA06g16620, CA07g21130, CA08g04560, CA09g08650, CA09g13160
4. a (3E)-3-enoyl-CoA <=> a (2E)-2-enoyl-CoA (EC 5.3.3.8; RXN-7836)
   enzyme: enoyl-CoA isomerase, encoded by CA11g02650, CA12g11190, CA12g21400, CA00g30180, CA06g00450, CA01g18460, CA01g18870, CA00g82950, CA00g89060, CA06g10430, CA08g06060
5. a (2E)-2-enoyl-CoA + H2O <=> a 2,3,4-saturated (3S)-3-hydroxyacyl-CoA (EC 4.2.1.17; ENOYL-COA-HYDRAT-RXN)
   enzyme: enoyl-CoA hydratase, encoded by CA12g11190, CA12g21400, CA00g32500, CA01g13790, CA06g00450, CA01g18460, CA01g26990, CA01g27020, CA00g82950, CA00g89060, CA03g08220, CA05g05490, CA08g06060, CA08g17800
   follows step 2

Genes (29): CA12g11190, CA12g21400, CA06g00450, CA01g18460, CA00g82950, CA00g89060, CA08g06060, CA12g17870, CA04g18730, CA09g16150, CA11g13110, CA03g08940, CA05g09140, CA06g16620, CA07g21130, CA08g04560, CA09g08650, CA09g13160, CA11g02650, CA00g30180, CA01g18870, CA06g10430, CA00g32500, CA01g13790, CA01g26990, CA01g27020, CA03g08220, CA05g05490, CA08g17800
